# Phytohormone action

Organism: Brassica napus
Source: MapMan bin assignment (PLAZA 5.0)

Phytohormone action > abscisic acid (215):
A01p09920 A01p10260 A01p10660 A01p11210 A01p17320 A01p18920 A01p19320 A01p22280 A01p33140 A01p39270 A02p11250 A02p12960 A02p13930 A02p18390 A02p18800 A02p22150 A02p29060 A02p31730 A02p32160 A03p02300 A03p06030 A03p06120 A03p10340 A03p10590 A03p15350
A03p21170 A03p22720 A03p31800 A03p38830 A03p40480 A03p41140 A03p42460 A03p42470 A03p42480 A03p44150 A03p44170 A03p50810 A03p51210 A03p51780 A04p10940 A04p10950 A04p15260 A04p20620 A04p22100 A04p22660 A04p29340 A04p30720 A05p06110 A05p07700 A05p16160
A05p26960 A05p26970 A05p26990 A05p27000 A05p30330 A05p31840 A05p34940 A06p01870 A06p11090 A06p12540 A06p13480 A06p22420 A06p26650 A06p29510 A06p44340 A06p44640 A06p45660 A06p46310 A06p46670 A07p08380 A07p11480 A07p13270 A07p16900 A07p19110 A07p25660
A07p30950 A07p33320 A07p33340 A07p36280 A07p37200 A07p37220 A07p38910 A07p43650 A08p04580 A08p13370 A08p30830 A09p01610 A09p09580 A09p21660 A09p22530 A09p23230 A09p23470 A09p23530 A09p36420 A09p37960 A09p41610 A09p48540 A09p55400 A10p00570 A10p02990
A10p10670 A10p18670 A10p19070 A10p26420 A10p30790 BNapus_Darmor_BZH_scaffold_38p00880 BNapus_Darmor_BZH_scaffold_38p01240 C01p11680 C01p12210 C01p12580 C01p13260 C01p21820 C01p23870 C01p24280 C01p27820 C01p42430 C01p50070 C02p10550 C02p18610 C02p21070 C02p22440 C02p30460 C02p31210 C02p35560 C02p46160
C02p49110 C02p49740 C03p02620 C03p07080 C03p07120 C03p11870 C03p12180 C03p17950 C03p25020 C03p26930 C03p38810 C03p47000 C03p49320 C03p50240 C03p51990 C03p52000 C03p52040 C03p54530 C03p64010 C03p68600 C04p07040 C04p09350 C04p21860 C04p22690 C04p44670
C04p44690 C04p49480 C04p56410 C04p57610 C04p58200 C04p58820 C04p66620 C04p68130 C05p00610 C05p02750 C05p13220 C05p14850 C05p15980 C05p20950 C05p22350 C05p26800 C05p28900 C05p41610 C05p41620 C05p41650 C05p45880 C05p48330 C05p52880 C06p07770 C06p17880
C06p27650 C06p35920 C06p39660 C06p39730 C06p43640 C06p44880 C06p44890 C06p47060 C06p52330 C07p13110 C07p17290 C07p19860 C07p24710 C07p28390 C07p29150 C07p30100 C07p31610 C07p32110 C07p47080 C07p49200 C07p49640 C07p50320 C07p54700 C08p05010 C08p09780
C08p18090 C08p30840 C08p38370 C09p01710 C09p11330 C09p27710 C09p28870 C09p29980 C09p30260 C09p42960 C09p48730 C09p54610 C09p55090 C09p65590 C09p71280

Phytohormone action > signalling peptides (698):
C09p25570, C04p64080, C06p51110, A02p18500, C05p32040, A02p01620, A01p24530, A06p01190, C09p75620, A03p14230, C01p34270, A06p02900, C09p20450, A08p28330, C09p30170, C02p06600, A08p05610, C03p56250, A09p23430, C03p40100, A05p10750, C04p67490, C04p07830, C02p33730, A01p09490,
C04p52700, A09p04700, A09p10650, A07p07140, A05p42830, A08p27850, C02p51800, C02p37550, A01p30280, C05p11210, C08p41960, A10p33580, A07p38450, A07p42540, A08p20060, C03p49470, C05p03260, C03p77620, A01p39330, C09p43900, C06p05910, A01p31270, C07p47960, C02p64760, A08p32390,
A01p09450, A09p27750, C02p64360, C09p52200, C03p50320, C08p45640, A07p08460, A06p34380, A06p08510, A04p11830, C03p20020, A02p15330, A02p23810, A02p33980, A01p16270, C08p43320, C07p47400, C01p39550, C02p19550, A05p32970, A02p41210, A09p60670, C06p12310, A09p44680, C07p62320,
A09p44560, C04p12490, A08p06820, C01p00450, A02p44390, A06p09710, A09p15580, A05p21330, A08p03780, C07p49760, A01p31150, A10p16930, C05p10110, C01p26230, A08p10240, A02p20210, A01p01220, A01p18090, A09p16740, A10p16920, BNapus_Darmor_BZH_scaffold_99p00330, A03p16980, A07p10740, C09p11270, A10p08760,
A10p13390, A01p02930, C05p27080, A07p07470, A10p11630, A09p06960, A03p21990, A09p32220, C03p74990, A07p38000, C01p50150, A05p24730, A07p17090, C02p52300, A03p63030, A08p05650, A04p16190, A10p06020, C01p39700, C03p17150, A08p20150, A10p32100, C09p73210, C04p59310, A09p06940,
C05p61610, C04p52790, A08p16710, A09p64850, C03p81240, C08p17780, A02p09880, A02p28540, A07p13000, A03p51350, C05p15270, C01p33460, C05p11340, A02p44100, A09p32710, A06p20940, C01p45480, A02p23980, A01p42020, A02p20870, C01p11040, A09p08800, A03p65070, A03p65500, A06p31580,
C09p20430, C04p56610, C08p46350, C02p52520, A09p37800, A08p10130, C01p03270, C08p13820, C02p25180, C04p13840, C02p32800, C01p45700, C07p13380, C01p11000, C04p17060, A08p07220, C08p06320, C02p07610, C02p51940, C02p08120, C01p28490, A04p01520, C07p62600, C07p61340, C07p34490,
C07p37510, A07p39820, C02p32050, C05p34350, A08p10480, A02p32710, A09p56910, C07p43710, A05p30900, C09p31670, A03p06840, C03p46660, C08p25660, A09p09760, A01p35740, A09p66390, A10p17110, A06p47000, A01p11890, A02p02380, A02p17470, A10p06410, A01p07780, C08p50550, C02p50330,
C07p13590, C07p18710, C04p41800, C05p49740, C09p38740, C03p64640, C06p47320, A07p29940, A08p22600, A06p31560, C08p06200, C07p46360, C06p31650, A03p39870, C04p59770, C09p67710, A07p16880, A08p29950, A03p17370, C02p04070, A09p58670, C02p64780, A08p06510, C02p30680, A09p39360,
A03p51360, C07p24940, C06p01900, A01p20900, A02p44350, C03p61400, A06p42380, C04p52190, A07p26510, A06p48690, A10p04840, A03p45340, A08p34250, C03p79050, A03p40790, A01p22940, A08p01440, A09p24750, C08p40180, C06p33180, C04p64430, A04p17870, BNapus_Darmor_BZH_scaffold_232p00080, C09p52370, A09p42920,
C02p15460, A07p17100, A01p30270, A07p28370, A03p32860, C03p61500, A09p43630, A08p13830, A02p38310, C07p60660, A09p35850, C09p52380, C09p35160, C04p65620, A08p12550, A07p28730, C01p01380, C05p52990, A06p38040, C07p34520, A05p35030, A09p37060, A03p43360, C02p45290, C04p45510,
C09p10070, C01p44420, A09p48520, C08p41170, C03p26150, C04p60310, A09p57180, C07p16870, A10p27270, C03p16050, A01p19680, A10p29040, C04p52770, A04p23150, C09p64100, C07p16340, A03p38770, A06p12860, A05p13310, C05p28050, A10p11280, C08p10860, C09p07700, A05p08830, A05p14570,
A08p22840, C04p36850, A07p36490, A05p10110, A01p03880, C05p01560, C02p05830, C01p14090, C06p40480, C05p23280, A07p01950, C09p69290, A09p14550, A04p28260, C01p39840, C03p61380, C08p03100, A09p09130, A05p04920, A09p09750, C08p04500, A10p01560, C01p41410, BNapus_Darmor_BZH_scaffold_114p00060, A10p03570,
A09p39990, A01p23370, A09p52840, C06p48080, C04p05740, A02p33650, C05p25040, A10p17100, C07p17160, A06p44390, A02p37040, A07p17070, C08p19280, C01p24760, A03p56720, A01p32380, C04p24900, C02p64740, A10p23300, A03p49330, C05p61740, C03p41540, A03p14260, A01p26370, C03p13250,
C01p01840, A06p34790, A04p30340, C08p17660, A02p16280, C07p63360, C03p72330, C09p45880, C06p11730, A10p32390, A04p08120, C09p11510, A03p28630, A02p33750, A07p17080, C01p08670, A03p13670, A01p31040, A08p33880, C07p50070, A09p16750, C09p47110, C02p00540, C09p47340, A07p11380,
A01p35010, C07p11260, A07p26220, C03p08030, A03p40680, C08p26780, A06p39710, C03p04700, A09p44920, A03p47080, C01p38410, C01p30590, A03p04260, C04p60330, C06p43000, A06p28950, C09p72820, C03p54280, C05p35910, C09p03880, C03p79440, A03p20360, C09p09950, C06p34240, C07p24950,
A09p09540, A08p05950, C08p06610, C05p37970, A07p30320, C03p20490, C07p62310, C09p44690, A07p39110, C03p16010, A08p25640, A02p03350, C06p49690, A02p07090, C04p15350, C03p20290, C05p21820, C06p05970, A09p12060, C08p39940, C09p47380, C05p36000, A01p35190, C07p19450, A07p35150,
A07p21460, C08p10740, A04p17840, C07p45190, A07p08570, A03p49910, C08p49180, C03p79450, C02p64770, C01p04190, C07p56230, A03p41220, A07p38300, C01p00340, C08p44170, C02p44200, A09p54900, C04p50660, A01p10530, C09p31300, A07p28210, A04p17880, A03p58110, A02p11730, C08p28460,
A03p32970, C02p04370, A03p48330, A03p07050, C06p43950, C03p70640, A09p64180, C09p08160, C03p22840, C09p11520, C02p49600, C01p12470, A05p03230, A01p00230, A10p28940, C09p67080, A08p31020, A08p22740, A04p11840, C03p48340, C03p39990, C07p24960, A08p25710, A07p37310, C07p32070,
A10p13380, C07p10750, C09p12630, A09p56980, C08p21750, C09p07670, C07p34950, A07p41270, C06p34210, C06p31810, A05p45120, C07p56110, A03p19580, C03p59780, C03p32770, A09p06930, C07p49770, A03p24920, C04p10960, C07p44150, C05p46830, C09p51910, C05p32100, C01p20270, C05p04540,
C05p29640, A02p12340, C09p69400, C01p50700, C08p13330, C08p06310, C06p44990, A09p37610, C02p37830, A04p16390, C06p35070, C09p18830, C05p38400, C08p07550, C07p63220, C08p03950, C07p27600, A04p22250, C08p08940, A09p42050, C09p20470, A04p17430, A08p25180, C03p34610, A03p11450,
A08p35630, A02p32070, C05p08900, A08p25500, C03p07840, A02p19510, C07p54930, A02p10770, A03p07530, A09p08840, C02p12440, C08p06330, A01p33340, C02p56050, A03p34150, A03p22080, C08p51980, C02p12080, A03p17190, A02p34160, C06p18470, A03p38530, A09p67610, A04p23460, C05p11420,
A06p09490, A06p07400, C09p74500, C05p57960, C06p46600, A02p00430, C08p00320, A09p20180, A10p16720, C06p46360, C08p39980, A06p42620, A10p23030, A09p65230, C09p20480, A01p26850, C08p30820, A04p17740, C07p18600, A04p20780, C09p10640, C04p41560, A02p00160, A06p02970, BNapus_Darmor_BZH_scaffold_122p00310,
C01p40050, C08p16040, A05p24050, C02p63560, A06p31460, A05p28930, A07p19880, C07p04080, C03p06390, C05p37690, C03p75700, C02p57650, C05p27440, C02p17880, A09p03680, A03p57990, A09p05400, C02p00560, A03p43930, C06p03820, A07p11200, C03p49670, A04p23830, C09p05880, C07p24690,
C07p13130, C02p16430, C09p07720, A05p06700, A09p24960, A04p23810, C08p24800, C06p08830, A02p43480, A08p23820, A03p05710, C08p47810, C04p03880, A08p04230, C05p08140, A05p21410, A03p65060, A09p57010, A01p17790, C01p23050, A05p38940, A02p06790, C09p14320, A02p27990, C01p22510,
C04p19410, C02p15630, A03p14670, C09p20440, C08p38180, C01p29650, A09p57960, C01p44610, C06p28930, C07p24930, A09p64210, A07p08420, A02p09330, C04p63270, A09p46240, A06p32720, C06p31660, C06p32440, C08p08150, C06p37300, C07p33110, A09p63300, C03p75070, C01p38420, A01p35000,
C04p52740, A09p55250, C02p27100, C06p41120, A08p27410, A07p29270, C02p64650, A08p31200, A06p06670, C04p60300, A06p09640, C03p75310, A10p27650, A07p11230, A03p05480, C07p13180, A06p40520, A05p11800, A07p12620, C02p00310, C06p45920, C09p32100, A10p12380, C03p23940, C09p20500,
C01p29010, A02p44360, A10p13220, C05p24450, C03p08740, C03p85630, C01p33250, C08p39870, C08p06210, C04p37640, A04p27020, A09p33630, C08p22370, C02p62640, C07p40170, A04p23850, C09p20460, C07p16980, A04p26660, A04p04410, A08p37540, C04p45500, A06p42560

Phytohormone action > auxin (292):
A01p01630, A01p05850, A01p06110, A01p08920, A01p09180, A01p09300, A01p15770, A01p16010, A01p18460, A01p32070, A01p36750, A01p37460, A01p37740, A01p38520, A02p00930, A02p02860, A02p08480, A02p08730, A02p10230, A02p16640, A02p18810, A02p20760, A02p28120, A02p31940, A02p34800,
A02p38870, A02p39630, A02p44040, A02p44630, A03p07840, A03p12990, A03p14610, A03p18680, A03p27600, A03p30580, A03p39370, A03p39560, A03p39850, A03p40260, A03p43120, A03p43130, A03p57200, A03p58340, A03p61280, A04p00400, A04p00720, A04p17140, A04p26520, A04p34750, A05p11010,
A05p12230, A05p12280, A05p19590, A05p25630, A05p25650, A05p32250, A05p32810, A05p33000, A05p33860, A05p38360, A05p42850, A05p45140, A05p45150, A06p01520, A06p02150, A06p04130, A06p10110, A06p10130, A06p10140, A06p11070, A06p11740, A06p15370, A06p16930, A06p17470, A06p32500,
A06p36330, A06p36460, A06p37140, A06p40290, A06p44570, A06p47640, A07p03540, A07p14050, A07p25840, A07p26180, A07p26700, A07p28460, A07p30870, A07p37360, A07p37510, A07p39460, A07p42190, A07p42680, A07p45270, A08p02500, A08p03030, A08p11160, A08p11190, A08p18140, A08p19750,
A08p19960, A08p28380, A08p29930, A08p32060, A08p32610, A08p37040, A09p02480, A09p03820, A09p06030, A09p06130, A09p09120, A09p10230, A09p10670, A09p11410, A09p20550, A09p41350, A09p41430, A09p54200, A09p54830, A09p57050, A09p61250, A09p61310, A09p62450, A09p62460, A09p63600,
A09p65640, A09p67780, A09p67800, A09p67950, A09p67960, A09p67990, A10p02560, A10p02620, A10p02660, A10p02670, A10p02970, A10p03030, A10p12530, A10p14420, A10p19290, A10p22670, A10p23760, A10p26410, BNapus_Darmor_BZH_scaffold_78p01000, C01p01780, C01p06430, C01p06730, C01p10420, C01p10770, C01p10880,
C01p19720, C01p20000, C01p23420, C01p39900, C01p41030, C01p41080, C01p46660, C01p47470, C01p47790, C01p48490, C01p48870, C01p48890, C02p04950, C02p07480, C02p14240, C02p14620, C02p16940, C02p19380, C02p27910, C02p28450, C02p31220, C02p32900, C02p34460, C02p44440, C02p46930,
C02p49470, C02p53360, C02p58480, C02p59410, C02p64270, C03p09060, C03p15160, C03p17090, C03p21820, C03p25790, C03p33310, C03p37120, C03p47750, C03p47930, C03p48320, C03p48960, C03p52950, C03p60090, C03p87280, C03p89790, C03p90340, C04p14130, C04p15810, C04p15860, C04p30250,
C04p30820, C04p51950, C04p72530, C05p02360, C05p02400, C05p02440, C05p02450, C05p02720, C05p02800, C05p11900, C05p11920, C05p13200, C05p13890, C05p17600, C05p19560, C05p20290, C05p22530, C05p32590, C05p39860, C05p39900, C05p48780, C05p49510, C05p49790, C05p51540, C05p57260,
C05p62570, C06p03480, C06p07200, C06p08480, C06p13530, C06p28080, C06p28480, C06p29180, C06p31990, C06p33970, C06p35840, C06p44560, C06p45040, C06p45210, C06p47680, C06p51270, C06p54130, C07p05760, C07p20660, C07p26450, C07p31650, C07p37780, C07p41290, C07p42030, C07p42220,
C07p55360, C07p56360, C07p59140, C08p00950, C08p10990, C08p11320, C08p15670, C08p16520, C08p19310, C08p21720, C08p33700, C08p37060, C08p37690, C08p40040, C08p44810, C08p44870, C08p46010, C08p47100, C08p49720, C08p52110, C08p52130, C08p52370, C08p52380, C08p52430, C09p02580,
C09p04050, C09p06600, C09p06750, C09p10630, C09p12120, C09p12650, C09p13430, C09p25950, C09p31060, C09p45720, C09p48770, C09p55450, C09p60620, C09p62050, C09p62230, C09p65580, C09p75640

Phytohormone action > brassinosteroid (174):
A01p00360, A01p02120, A01p02450, A01p03330, A01p04860, A01p10020, A01p10740, A01p10920, A01p24000, A01p38920, A01p39840, A02p07400, A02p07410, A02p22340, A02p25070, A02p27570, A02p33600, A02p33610, A02p36910, A03p02400, A03p23720, A03p30640, A03p32080, A03p36110, A03p45060,
A03p46280, A03p47880, A03p50930, A03p50940, A03p51490, A03p51580, A03p61130, A03p61980, A03p64210, A03p64580, A04p05760, A04p15450, A04p18370, A04p20700, A04p23700, A04p29160, A05p03120, A05p18410, A05p20020, A05p34480, A05p35690, A05p36150, A05p39690, A06p12960, A06p15510,
A06p39780, A06p43900, A06p45870, A06p48520, A07p05970, A07p17820, A07p29080, A07p30570, A07p34220, A07p37980, A07p40690, A07p43950, A08p00410, A08p01680, A08p16270, A08p17620, A08p23580, A08p29830, A08p31180, A08p35170, A09p00360, A09p04150, A09p11200, A09p13710, A09p15480,
A09p24630, A09p24650, A09p24730, A09p43690, A09p51150, A09p59390, A09p60640, A09p65910, A10p00300, A10p16270, A10p30670, A10p33570, BNapus_Darmor_BZH_scaffold_103p00070, BNapus_Darmor_BZH_scaffold_104p00070, C01p00510, C01p02300, C01p02650, C01p03670, C01p05260, C01p11820, C01p12700, C01p12930, C01p29630, C01p49510, C01p50840,
C02p02460, C02p12970, C02p32310, C02p35880, C02p39810, C02p43260, C02p51720, C02p55950, C03p02740, C03p28290, C03p37250, C03p39090, C03p43770, C03p55930, C03p57960, C03p77850, C03p81440, C03p81550, C03p84950, C03p86590, C03p91400, C04p03740, C04p24620, C04p29480, C04p38530,
C04p49710, C04p56530, C04p60140, C04p66370, C05p00310, C05p15420, C05p17750, C05p52220, C05p54100, C05p54520, C05p58730, C06p14680, C06p32850, C06p35330, C06p42340, C06p45900, C06p49090, C06p52580, C07p09150, C07p29770, C07p32820, C07p38440, C07p45860, C07p49360, C07p49940,
C07p50050, C07p58990, C07p59640, C07p61670, C07p61960, C07p63210, C08p11430, C08p17680, C08p19420, C08p25740, C08p33950, C08p42630, C08p44120, C08p50010, C09p00540, C09p04370, C09p06490, C09p13250, C09p16360, C09p18730, C09p31650, C09p51280, C09p71150, C09p74490

Phytohormone action > cytokinin (191):
A01p03380, A01p21540, A01p25410, A01p31430, A01p33390, A01p35370, A02p01280, A02p05170, A02p07980, A02p08840, A02p15010, A02p32310, A02p33950, A03p03150, A03p20530, A03p22870, A03p23200, A03p23300, A03p39780, A03p39950, A03p39970, A03p41090, A03p44530, A03p49590, A03p59040,
A03p61140, A03p67710, A04p00280, A04p03310, A04p03770, A04p06140, A04p08030, A04p09950, A04p12030, A04p19560, A04p21440, A04p27560, A04p28420, A04p31480, A04p31680, A05p00490, A05p02210, A05p02330, A05p08680, A05p20730, A05p25570, A05p32790, A05p33150, A06p07100, A06p15240,
A06p19580, A06p27410, A06p29660, A06p39930, A06p42660, A06p43990, A07p01280, A07p08770, A07p11950, A07p18820, A07p21630, A07p23220, A07p26520, A07p29190, A07p32010, A07p32440, A07p34210, A07p40520, A07p41010, A08p04170, A08p16310, A08p30020, A08p33980, A09p04030, A09p06000,
A09p12400, A09p17830, A09p34600, A09p46450, A09p49330, A09p49960, A09p54540, A09p54920, A09p55110, A09p65050, A10p01970, A10p14280, A10p18830, A10p20650, A10p25810, A10p28970, A10p30100, BNapus_Darmor_BZH_scaffold_38p01010, C01p03690, C01p06970, C01p26890, C01p31840, C01p40060, C01p42660, C01p44880,
C01p47340, C02p00930, C02p02660, C02p03030, C02p05490, C02p10260, C02p13610, C02p14730, C02p24640, C02p49910, C02p52230, C03p03570, C03p23290, C03p24130, C03p27120, C03p27700, C03p27820, C03p48240, C03p48460, C03p48490, C03p50180, C03p55330, C03p63800, C03p66770, C03p85030,
C04p00440, C04p02630, C04p02770, C04p10780, C04p23240, C04p30110, C04p35410, C04p36030, C04p39130, C04p41710, C04p43460, C04p45680, C04p55160, C04p57420, C04p65060, C04p65730, C04p68890, C04p69100, C05p01910, C05p08590, C05p08740, C05p17440, C05p30900, C05p35040, C05p39680,
C05p49490, C05p50090, C06p21270, C06p24100, C06p28940, C06p33080, C06p37600, C06p38470, C06p42360, C06p48910, C06p49450, C07p02570, C07p13600, C07p17890, C07p32610, C07p34450, C07p38230, C07p47650, C07p57090, C07p59000, C08p04430, C08p13700, C08p19190, C08p23000, C08p28810,
C08p31700, C08p32370, C08p37430, C08p37830, C08p38050, C08p48890, C09p04240, C09p06560, C09p14610, C09p22180, C09p48630, C09p54840, C09p57440, C09p64880, C09p69330, C09p70510

Phytohormone action > ethylene (147):
C08p42510, A03p67910, A04p31410, A04p07760, C08p34890, A07p42870, C06p31310, A04p33190, C01p22010, A01p23690, C03p01690, C09p73500, A06p18000, A09p64160, A01p01280, A03p41910, C09p19810, C09p50530, A03p27940, A04p19710, C02p55000, A08p22800, A03p48500, A02p21220, C07p54740,
A10p18960, BNapus_Darmor_BZH_scaffold_38p01140, C08p27000, C06p33870, A07p29040, A10p02710, A06p32670, C04p28520, A09p06210, A05p02130, A10p00500, C09p10710, A02p44080, C09p06860, A07p28040, A10p32660, C03p04910, C03p27580, A10p32370, C02p31400, C01p01440, A01p31920, BNapus_Darmor_BZH_scaffold_78p00880, A04p31420, A08p24360,
A10p03510, A07p24890, A03p26790, A07p33300, C04p09420, A01p17480, C01p43440, C07p46590, C02p34490, A07p29060, C04p00310, A03p30900, A02p00320, C09p73190, C04p02550, C03p27590, C08p47770, A06p09470, A03p23160, C05p00530, C06p47880, C03p79140, A04p18280, C05p03200, A09p55380,
C07p42490, C06p32820, C05p43310, C04p55360, A07p01130, A09p16300, A06p31920, A07p39590, C03p29410, C04p52160, C09p54940, C03p61030, C04p68840, C06p39630, A08p02810, C03p76850, A01p34040, A09p09180, A07p01100, C08p01020, C04p53510, A05p00400, A03p23170, A09p27860, C05p02500,
C01p40800, C05p11180, A02p18870, C08p36380, C03p25010, A03p04420, C03p33730, A05p07770, C04p04960, A03p56540, C07p45490, C01p08570, C03p37680, A09p53590, C02p64330, A05p04200, A01p40830, A09p52250, A04p17410, A09p44940, A06p15530, A01p07700, C03p59860, A03p47490, C03p51280,
A07p29690, C06p26460, C05p17770, C01p29470, A08p37000, A09p59220, C08p24720, C07p02280, A03p21120, C07p57950, C08p38300, A03p01350, A03p24670, A06p36090, C04p70880, C02p10640, A05p28010, A10p15720, C02p04250, C09p35280, C03p32120, C03p90050

Phytohormone action > gibberellin (116):
A09p54860, A01p29750, A03p68860, C07p42020, A08p24750, A06p44280, A09p61350, A03p13570, A01p16690, C06p28540, C03p64710, C03p24920, C04p30220, C05p50950, C05p01200, C09p04650, A07p43700, A07p31940, A08p06400, A02p22190, C04p03300, C05p28840, C07p32180, C04p65470, A09p36480,
C03p76330, C04p17200, C07p38930, C06p52370, A03p19180, C04p14480, A01p15540, C09p69320, A09p02200, C01p22280, C06p53350, A10p28960, C08p37730, C07p54330, A05p21250, C06p29050, C09p59650, A10p21900, A10p01180, C04p25700, A07p44520, C08p09850, A02p23640, C09p41260, A08p15000,
A09p04340, A06p35700, C07p15570, A05p11120, C03p83100, C09p30340, A03p03120, A05p13210, C02p35600, A06p36470, A06p37640, C02p21990, C02p37400, A02p13630, A07p45310, C05p13750, A10p03690, A07p43690, A02p23650, A08p37690, C07p42860, C07p40580, C01p37580, C03p03520, C01p20950,
A03p56000, C04p63890, A09p26570, A02p37280, A02p12110, A10p09640, A04p28070, C05p63380, C05p03400, A09p23510, C05p62110, A07p34990, A03p30850, C02p56310, C03p15870, C09p02280, A09p16940, A05p42450, A06p11610, C02p20200, C01p19460, A02p15190, A01p17640, C06p37510, C02p37410,
C08p44900, A07p10090, A08p20780, C09p20980, C06p41340, C05p35850, C02p24990, A05p43800, A06p28900, A07p26190, C03p37550, A04p00380, A06p39340, C03p22380, A05p09170, C02p03010

Phytohormone action > jasmonic acid (109):
C04p05810, A02p27410, C07p23870, C03p39170, C09p74900, A05p01430, C08p17950, C08p19560, A09p25010, A02p19630, C08p20200, C09p31980, C08p20150, C06p44330, A03p25590, A07p29140, A09p24990, A02p42750, C07p34630, C04p67670, A02p18060, A08p29350, C04p67660, A06p15780, C06p33010,
A07p36860, C02p32160, C02p23210, A06p16520, A03p32150, A08p29390, C05p18090, C02p30090, A09p08250, C08p22080, C04p01590, A05p04980, A02p14330, C06p38010, C03p55640, C02p43360, A06p16530, A07p26270, C09p32000, A06p13340, C05p17520, C06p38590, C03p63150, A02p12510, A06p42540,
A08p29380, C09p09340, C06p37990, A08p29960, A08p28090, A03p22370, A07p32230, C04p23960, C07p22980, A04p30190, A03p44790, C05p19070, A08p32370, A07p40590, A02p24120, A08p30900, A08p29370, C08p23540, C07p20350, A06p42530, C02p20610, A07p15630, C06p28670, C07p34640, A07p32500,
C07p22970, A04p34350, A03p19670, C02p38000, A08p29710, A05p06480, A07p32240, A07p32260, C08p43870, C02p62740, C06p48960, A06p19150, C04p07560, C03p26510, A10p00320, A07p16250, C03p30550, A09p60380, C01p25740, C08p19270, C03p22930, A07p32250, A06p27730, C04p72150, A01p20470,
C08p16060, A04p30200, A06p30070, C05p00330, C06p38000, BNapus_Darmor_BZH_scaffold_229p00120, A06p15280, C08p19680, A07p18320

Phytohormone action > salicylic acid (52):
A01p11580 C03p35050 A01p17380 C03p33000 A03p24530 C08p19030 C06p48750 C09p63740 C03p29230 A01p17400 A02p19540 A08p30110 C03p44950 C03p35080 C03p29280 A03p24500 A06p15100 C06p33160 A02p01840 C02p32080 C07p27900 A03p05930 C01p00260 C04p04770 A08p20860
A03p24540 A07p29260 A03p24510 C01p13670 C05p56600 A02p28850 C03p29200 A03p27390 A09p28650 C09p36350 C08p09790 A05p37840 C02p06050 C09p17140 A03p37080 C09p36330 C01p21860 C04p04780 A03p29020 A10p24880 C01p21910 A09p14230 C05p17290 A06p46780 C03p06960
A01p00180 C08p41610

Phytohormone action > strigolactone (60):
A01p05480 A01p07810 A01p08200 A01p33550 A01p41080 A02p08280 A02p08700 A03p22570 A03p27100 A03p48910 A03p59770 A04p06900 A04p27550 A04p32330 A04p33590 A05p06280 A05p15490 A05p27220 A05p43380 A07p07930 A08p10610 A08p19500 A09p34840 A09p45620 A09p66590
A09p68380 A10p05760 A10p14480 A10p15100 BNapus_Darmor_BZH_scaffold_78p00630 C01p05890 C01p06080 C01p08710 C01p09160 C01p39270 C01p42880 C02p13970 C02p14540 C03p26760 C03p32550 C03p89020 C04p03960 C04p07240 C04p20790 C04p40520 C04p65040 C04p69840 C04p71360 C05p05280 C05p30610
C05p42000 C05p63080 C07p11940 C07p47000 C07p57830 C08p27790 C08p50770 C08p52950 C09p48900 C09p49580

Identifier: 11
Child terms with annotated genes: Phytohormone action > abscisic acid (215); Phytohormone action > signalling peptides (698); Phytohormone action > auxin (292); Phytohormone action > brassinosteroid (174); Phytohormone action > cytokinin (191); Phytohormone action > ethylene (147); Phytohormone action > gibberellin (116); Phytohormone action > jasmonic acid (109); Phytohormone action > salicylic acid (52); Phytohormone action > strigolactone (60)
